Organism: Pleomassaria siparia CBS 279.74. Proteins placed by automatic annotation (unreviewed entries).

Other members. Genes: K504DRAFT_373796 (A0A6G1KG50)

Pathway: iron-sulfur cluster biosynthesis (cofactor biosynthesis) in Pleomassaria siparia CBS 279.74.
